phosphatidate biosynthesis (yeast)

Organism: Spirodela polyrhiza
Source: SpirodelaCyc enzyme list, placed on PMN pathways by enzyme name (computationally predicted pathway/genome database)

Identifier: PWY-7411
Pathway class: Phospholipid Biosynthesis
Linked pathways: glycerone phosphate -> glycolysis; bisoleoyl phosphatidate -> phospholipid remodeling (phosphatidate) -> diacylglycerol and triacylglycerol biosynthesis -> CDP-diacylglycerol biosynthesis I
Evidence in the reference record: experimental
References: PMID 22910056, 21275641, 9370313, 10617610, 11544256, 1499720, 19150427, 2542283, 9401016, 10049376, 20332534, 16135509, 16267052, 20016004, 8408076, 1767529, 22090344

Summary (from the reference record of this pathway):
Phosphatidate (PA) is a central metabolite for the biosynthesis of triacylglycerols and major phospholipids such as phosphatidylcholine (PC), phosphatidylethanolamine (PE), phosphatidylserine (PS) and phosphatidylinositol (PI), the latter being synthesized through the metabolization of PA via the CDP-diacylglycerol pathway (see CDP-diacylglycerol biosynthesis I) [PMID 20332534]. Phosphatidate is known to be synthesized in yeast [PMID 10049376, 9401016] and mammals [PMID 9370313] by two pathways, one pathway takes the route via sn-glycerol 3-phosphate (G3P) (see phosphatidate biosynthesis II (the glycerol-3-phosphate pathway)) and the other pathway produces phosphatidate through glycerone phosphate (DHAP) (see phosphatidate biosynthesis I (the dihydroxyacetone pathway)). 

The impact of phosphatidate on the regulation of phospholipid biosynthesis has been under investigation for some time. It could be demonstrated that the transcriptional regulation of gene expression in Saccharomyces cerevisiae is subject to the content of phosphatidate in the cell which controls the biochemistry of enzymes active in the synthesis of phospholipids [PMID 21275641]. The formation of diacylglycerol (DAG), a precursor for triacylglycerol (TAG) and phospholipid biosynthesis, is catalyzed both by the triacylglycerol lipase TGL4 [PMID 16135509] and phosphatidate phosphatase PAH1 [PMID 2542283], the former catalyzing the degradation of TAG and the latter forming DAG by dephosphorylation of phosphatidate (PA). Both enzymes are regulated in their activity through a cyclin-dependent kinase (CDK1/CDC28) which phosphorylates both enzymes resulting in the activation of TGL4 and inactivation of PAH1 indicating their control of the flux in the DAG/TAG pathway, the gateway to phospholipids synthesis [PMID 19150427, 22910056]. 

In the G3P pathway glycerone phosphate is reduced to sn-glycerol 3-phosphate which is catalyzed by the NAD-dependent glycerol-3-phosphate dehydrogenase encoded in yeast by GPD1 [PMID 1499720]. Glycerol-3-phosphate is then the substrate for the two enzymes expressing dual glycerol-3-phosphate O-acyltransferase/dihydroxyacetone phosphate acyltransferase activity, i.e. SCT1p and GPT2p [PMID 11544256] which results in the formation of an lyso-phosphatidate. In the DHAP branch the latter enzymes also catalyze the esterification of glycerone phosphate with a fatty acid forming a lyso-glycerone phosphate which is subsequently reduced by the 1-acyl dihydroxyacetone phosphate reductase encoded by AYR1 [PMID 10617610] yielding the corresponding lyso-phosphatidate. In the last step of the pathway lyso-phosphatidate undergoes another acylation which forms the key product for phospholipid biosynthesis, i.e. phosphatidate. Because of the central metabolic position of phosphatidate it is not unexpected that many of the lyso-phospholipid acyltransferases accept lyso-phosphatidate, e.g. 1-oleoyl-sn-glycerol 3-phosphate as substrate and re-esterify it to the corresponding phosphatidate molecular species, e.g. bisoleoyl phosphatidate with varying efficiency. Besides the triacylglycerol lipases TGL4p [PMID 16135509, 16267052, 20332534] and TGL5p [PMID 16135509, 20016004] which also demonstrated oleoyl-CoA:lysophosphatidate acyltransferase (LPAT) activity the major LPATs in Saccharomyces cerevisiae are SLC1p [PMID 8408076, 1767529] and LOA1p [PMID 22090344] which have both a dual location at the endoplasmatic reticulum and lipid droplets in the yeast cell.

Reaction steps:
1. glycerone phosphate + oleoyl-CoA => 1-oleoyl-2-lyso-glycerone phosphate + coenzyme A (EC 2.3.1.42; RXN-15044)
   no enzyme is linked to this step in the database
2. 1-oleoyl-2-lyso-glycerone phosphate + NADPH + H+ => 1-oleoyl-sn-glycerol 3-phosphate + NADP+ (EC 1.1.1.101; RXN-15046)
   enzyme: 1-acyl dihydroxyacetone phosphate reductase, encoded by SPIPO15G0007400
   follows step 4
3. 1-oleoyl-sn-glycerol 3-phosphate + oleoyl-CoA => bisoleoyl phosphatidate + coenzyme A (EC 2.3.1.51; RXN-15043)
   no enzyme is linked to this step in the database
   follows step 4
4. sn-glycerol 3-phosphate + oleoyl-CoA => 1-oleoyl-sn-glycerol 3-phosphate + coenzyme A (EC 2.3.1.15; RXN-15045)
   no enzyme is linked to this step in the database
   follows step 5
5. glycerone phosphate + NADH + H+ => sn-glycerol 3-phosphate + NAD+ (EC 1.1.1.8; 1.1.1.8-RXN)
   enzyme: glycerol 3-phosphate dehydrogenase, encoded by SPIPO4G0036800, SPIPO22G0024400, SPIPO6G0033300
   enzyme: Glycerol-3-phosphate dehydrogenase, encoded by SPIPO16G0038700

Genes (5): SPIPO15G0007400, SPIPO4G0036800, SPIPO16G0038700, SPIPO22G0024400, SPIPO6G0033300
